A KEGG organism pathway
Organism: Rossellomorea sedimentorum (Prokaryotes > Bacteria > Bacilli > Rossellomorea)
Genes are placed on KEGG's reference pathway by orthology. The organism may not use every step.
Only part of this genome's gene assignments is listed here.

Genes
V1502_02890: glycoside hydrolase family 30 protein [K01201; EC 3.2.1.45]

The pathway described above: Other glycan degradation - Rossellomorea sedimentorum
KEGG pathway rsj00511
Class: Metabolism > Glycan biosynthesis and metabolism
